Transport, Inner Membrane in Porphyrobacter donghaensis CCH1 A1
Subsystem of EMBL GEMs Porphyrobacter donghaensis CCH1 A1, a genome-scale metabolic model of Porphyrobacter donghaensis CCH1 A1. It holds 98 reactions and 22 genes.
The model file names no subsystems; reactions are grouped by the subsystem or pathway that their identifiers have in BiGG, VMH, KEGG or MetaCyc, so a group may be only a fragment of its pathway.

1. 2-Acyl-sn-glycero-3-phosphoethanolamine (n-C14:0) transporter via facilitated diffusion (periplasm)
   2-Acyl-sn-glycero-3-phosphoethanolamine (n-C14:0) [periplasm] => 2-Acyl-sn-glycero-3-phosphoethanolamine (n-C14:0) [cytosol]

2. 2-Acyl-sn-glycero-3-phosphoethanolamine (n-C14:1) transporter via facilitated diffusion (periplasm)
   2-Acyl-sn-glycero-3-phosphoethanolamine (n-C14:1) [periplasm] => 2-Acyl-sn-glycero-3-phosphoethanolamine (n-C14:1) [cytosol]

3. 2-Acyl-sn-glycero-3-phosphoethanolamine (n-C18:0) transporter via facilitated diffusion (periplasm)
   2-Acyl-sn-glycero-3-phosphoethanolamine (n-C18:0) [periplasm] => 2-Acyl-sn-glycero-3-phosphoethanolamine (n-C18:0) [cytosol]

4. 2-Acyl-sn-glycero-3-phosphoglycerol (n-C12:0) transporter via facilitated diffusion (periplasm)
   2-Acyl-sn-glycero-3-phosphoglycerol (n-C12:0) [periplasm] => 2-Acyl-sn-glycero-3-phosphoglycerol (n-C12:0) [cytosol]

5. 2-Acyl-sn-glycero-3-phosphoglycerol (n-C14:0) transporter via facilitated diffusion (periplasm)
   2-Acyl-sn-glycero-3-phosphoglycerol (n-C14:0) [periplasm] => 2-Acyl-sn-glycero-3-phosphoglycerol (n-C14:0) [cytosol]

6. 2-Acyl-sn-glycero-3-phosphoglycerol (n-C14:1) transporter via facilitated diffusion (periplasm)
   2-Acyl-sn-glycero-3-phosphoglycerol (n-C14:1) [periplasm] => 2-Acyl-sn-glycero-3-phosphoglycerol (n-C14:1) [cytosol]

7. 2-Acyl-sn-glycero-3-phosphoglycerol (n-C16:0) transporter via facilitated diffusion (periplasm)
   2-Acyl-sn-glycero-3-phosphoglycerol (n-C16:0) [periplasm] => 2-Acyl-sn-glycero-3-phosphoglycerol (n-C16:0) [cytosol]

8. 2-Acyl-sn-glycero-3-phosphoglycerol (n-C16:1) transporter via facilitated diffusion (periplasm)
   2-Acyl-sn-glycero-3-phosphoglycerol (n-C16:1) [periplasm] => 2-Acyl-sn-glycero-3-phosphoglycerol (n-C16:1) [cytosol]

9. 2-Acyl-sn-glycero-3-phosphoglycerol (n-C18:0) transporter via facilitated diffusion (periplasm)
   2-Acyl-sn-glycero-3-phosphoglycerol (n-C18:0) [periplasm] => 2-Acyl-sn-glycero-3-phosphoglycerol (n-C18:0) [cytosol]

10. 2-Acyl-sn-glycero-3-phosphoglycerol (n-C18:1) transporter via facilitated diffusion (periplasm)
   2-Acyl-sn-glycero-3-phosphoglycerol (n-C18:1) [periplasm] => 2-Acyl-sn-glycero-3-phosphoglycerol (n-C18:1) [cytosol]

11. 3OXOADPt LPAREN pp RPAREN
   H+ [periplasm] + 3-Oxoadipate [periplasm] <=> H+ [cytosol] + 3-Oxoadipate [cytosol]
   Genes: WP_073974285.1

12. 4-hydroxybenzoaldehyde transport in via proton symport  (periplasm)
   H+ [periplasm] + 4-Hydroxybenzaldehyde [periplasm] => H+ [cytosol] + 4-Hydroxybenzaldehyde [cytosol]

13. 4 hydroxyphenylacetate transport in via proton symport periplasm
   H+ [periplasm] + 4-Hydroxyphenylacetate [periplasm] => H+ [cytosol] + 4-Hydroxyphenylacetate [cytosol]
   Genes: WP_073973778.1

14. D-alanyl-D-alanine (DalaDala) transport via ABC system (periplasm)
   ATP [cytosol] + H2O [cytosol] + D-Alanyl-D-alanine [periplasm] => ADP [cytosol] + D-Alanyl-D-alanine [cytosol] + H+ [cytosol] + Phosphate [cytosol]

15. Arsenite transporter via sodium antiport (periplasm)
   Arsenite [cytosol] + Sodium [periplasm] => Sodium [cytosol] + Arsenite [periplasm]
   Genes: WP_066525601.1

16. L-aspartate transport in via proton symport (periplasm)
   L-Aspartate [periplasm] + H+ [periplasm] => L-Aspartate [cytosol] + H+ [cytosol]
   Genes: WP_073974770.1

17. Butanesulfonate transport via ABC system (periplasm)
   ATP [cytosol] + H2O [cytosol] + Butanesulfonate [periplasm] => ADP [cytosol] + Butanesulfonate [cytosol] + H+ [cytosol] + Phosphate [cytosol]

18. Butyrate transport via proton symport, reversible (periplasm)
   Butyrate (n-C4:0) [periplasm] + H+ [periplasm] <=> Butyrate (n-C4:0) [cytosol] + H+ [cytosol]

19. Benzaldehyde transport in via proton symport (periplasm)
   H+ [periplasm] + Benzaldehyde [periplasm] => H+ [cytosol] + Benzaldehyde [cytosol]

20. Cadmium (Cd+2) transport out via proton antiport (periplasm)
   Cadmium [cytosol] + H+ [periplasm] + Potassium [periplasm] => H+ [cytosol] + Potassium [cytosol] + Cadmium [periplasm]
   Genes: WP_066674112.1 and WP_067402159.1 and WP_073975713.1 and WP_073981441.1

21. CO2 transporter via diffusion (periplasm)
   CO2 [periplasm] <=> CO2 [cytosol]
   Genes: none (spontaneous)

22. Cobalt transport out via proton antiporter (periplasm)
   Co2+ [cytosol] + H+ [periplasm] + Potassium [periplasm] => H+ [cytosol] + Potassium [cytosol] + Co2+ [periplasm]
   Genes: WP_066674112.1 and WP_067402159.1 and WP_073975713.1 and WP_073981441.1

23. P-cresol transport out via proton antiport (periplasm)
   P-Cresol [cytosol] + H+ [periplasm] => H+ [cytosol] + P-Cresol [periplasm]

24. L-carnitine outward transport (H+ antiport)
   L-Carnitine [periplasm] + H+ [periplasm] <=> L-Carnitine [cytosol] + H+ [cytosol]
   Genes: WP_073975577.1

25. D-arabinose transport via proton antiport (periplasm)
   H+ [periplasm] + D Arabinose [cytosol] => H+ [cytosol] + D Arabinose [periplasm]
   Genes: WP_073973607.1

26. Ethanesulfonate transport via ABC system (periplasm)
   ATP [cytosol] + H2O [cytosol] + Ethanesulfonate [periplasm] => ADP [cytosol] + Ethanesulfonate [cytosol] + H+ [cytosol] + Phosphate [cytosol]

27. Ethanol reversible transport via diffusion (periplasm)
   Ethanol [periplasm] <=> Ethanol [cytosol]
   Genes: none (spontaneous)

28. Fatty-acid--CoA ligase (isobutanoate transport via vectoral Co-A coupling)
   ATP [cytosol] + CoA [cytosol] + H+ [periplasm] + Isobutyrate [periplasm] => AMP [cytosol] + H+ [cytosol] + Diphosphate [cytosol] + Isobutyryl-CoA [cytosol]
   Genes: WP_081095364.1

29. Fatty-acid--CoA ligase (butanoate transport via vectoral Co-A coupling)
   ATP [cytosol] + CoA [cytosol] + Butyrate (n-C4:0) [periplasm] + H+ [periplasm] => AMP [cytosol] + Butanoyl-CoA [cytosol] + H+ [cytosol] + Diphosphate [cytosol]
   Genes: WP_081095364.1

30. Fatty-acid--CoA ligase (isovalerate transport via vectoral Co-A coupling)
   ATP [cytosol] + CoA [cytosol] + H+ [periplasm] + 3-Methylbutanoic acid [periplasm] => AMP [cytosol] + H+ [cytosol] + Diphosphate [cytosol] + Isovaleryl-CoA [cytosol]
   Genes: WP_081095364.1

31. Iron (III) transport via ABC system (GTP) (periplasm)
   GTP [cytosol] + H2O [cytosol] + Fe3+ [periplasm] => Fe3+ [cytosol] + GDP [cytosol] + H+ [cytosol] + Phosphate [cytosol]
   Genes: WP_081095062.1

32. Enterochelin transport (secretion)
   Enterochelin [cytosol] + H+ [periplasm] => H+ [cytosol] + Enterochelin [periplasm]

33. Formamide transport
   Formamide [cytosol] <=> Formamide [periplasm]

34. D-galacturonate transport via proton symport, reversible (periplasm)
   D-Galacturonate [periplasm] + H+ [periplasm] <=> D-Galacturonate [cytosol] + H+ [cytosol]
   Genes: WP_073975825.1

35. D-glucuronate transport via proton symport, reversible (periplasm)
   D-Glucuronate [periplasm] + H+ [periplasm] <=> D-Glucuronate [cytosol] + H+ [cytosol]
   Genes: WP_073975825.1

36. L-glutamate transport via proton symport, reversible (periplasm)
   L-Glutamate [periplasm] + H+ [periplasm] <=> L-Glutamate [cytosol] + H+ [cytosol]
   Genes: WP_073974770.1

37. Sn-Glycerol 3-phosphate transport via ABC system (periplasm), EC 3.6.3.20
   ATP [cytosol] + H2O [cytosol] + Glycerol 3-phosphate [periplasm] => ADP [cytosol] + Glycerol 3-phosphate [cytosol] + H+ [cytosol] + Phosphate [cytosol]

38. Glycerol transport via channel (periplasm)
   Glycerol [cytosol] <=> Glycerol [periplasm]
   Genes: none (spontaneous)

39. Guanine transport via diffusion (periplasm)
   Guanine [periplasm] <=> Guanine [cytosol]

40. H2O transport via diffusion (periplasm)
   H2O [periplasm] <=> H2O [cytosol]
   Genes: none (spontaneous)

41. Hydrogen transport diffusion (periplasm)
   H2 [periplasm] <=> H2 [cytosol]
   Genes: none (spontaneous)

42. Hexanoate transport via proton symport, reversible (periplasm)
   H+ [periplasm] + Hexanoate (n-C6:0) [periplasm] <=> H+ [cytosol] + Hexanoate (n-C6:0) [cytosol]

43. Na+/myo-inositol symporter (periplasm)
   Myo-Inositol [periplasm] + Sodium [periplasm] => Myo-Inositol [cytosol] + Sodium [cytosol]
   Genes: WP_073973401.1

44. Isethionate transport via ABC system (periplasm)
   ATP [cytosol] + H2O [cytosol] + Isethionic acid [periplasm] => ADP [cytosol] + H+ [cytosol] + Isethionic acid [cytosol] + Phosphate [cytosol]

45. Melibiose transport in via symport (periplasm)
   H+ [periplasm] + Melibiose [periplasm] => H+ [cytosol] + Melibiose [cytosol]
   Genes: WP_073974200.1

46. Methanol reversible transport via diffusion (periplasm)
   Methanol [periplasm] <=> Methanol [cytosol]
   Genes: none (spontaneous)

47. Methanesulfonate transport via ABC system (periplasm)
   ATP [cytosol] + H2O [cytosol] + Methanesulfonate [periplasm] => ADP [cytosol] + H+ [cytosol] + Methanesulfonate [cytosol] + Phosphate [cytosol]

48. Nickel transport out via antiport (periplasm)
   Nickel [cytosol] + H+ [periplasm] + Potassium [periplasm] => H+ [cytosol] + Potassium [cytosol] + Nickel [periplasm]
   Genes: WP_066674112.1 and WP_067402159.1 and WP_073975713.1 and WP_073981441.1

49. Oxalate:Formate antiporter (periplasm)
   Formate [cytosol] + Oxalate [periplasm] <=> Oxalate [cytosol] + Formate [periplasm]

50. Phosphatidate transport via ABC system (n-C12:0, periplasm)
   ATP [cytosol] + H2O [cytosol] + 1,2-didodecanoyl-sn-glycerol 3-phosphate [cytosol] => ADP [cytosol] + H+ [cytosol] + Phosphate [cytosol] + 1,2-didodecanoyl-sn-glycerol 3-phosphate [periplasm]
   Genes: WP_073974618.1 or WP_073974892.1

51. Phosphatidate transport via ABC system (n-C14:0, periplasm)
   ATP [cytosol] + H2O [cytosol] + 1,2-ditetradecanoyl-sn-glycerol 3-phosphate [cytosol] => ADP [cytosol] + H+ [cytosol] + Phosphate [cytosol] + 1,2-ditetradecanoyl-sn-glycerol 3-phosphate [periplasm]
   Genes: WP_073974618.1 or WP_073974892.1

52. Phosphatidate transport via ABC system (n-C14:1, periplasm)
   ATP [cytosol] + H2O [cytosol] + 1,2-ditetradec-7-enoyl-sn-glycerol 3-phosphate [cytosol] => ADP [cytosol] + H+ [cytosol] + Phosphate [cytosol] + 1,2-ditetradec-7-enoyl-sn-glycerol 3-phosphate [periplasm]
   Genes: WP_073974618.1 or WP_073974892.1

53. Phosphatidate transport via ABC system (n-C16:0, periplasm)
   ATP [cytosol] + H2O [cytosol] + 1,2-dihexadecanoyl-sn-glycerol 3-phosphate [cytosol] => ADP [cytosol] + H+ [cytosol] + Phosphate [cytosol] + 1,2-dihexadecanoyl-sn-glycerol 3-phosphate [periplasm]
   Genes: WP_073974618.1 or WP_073974892.1

54. Phosphatidate transport via ABC system (n-C16:1, periplasm)
   ATP [cytosol] + H2O [cytosol] + 1,2-dihexadec-9-enoyl-sn-glycerol 3-phosphate [cytosol] => ADP [cytosol] + H+ [cytosol] + Phosphate [cytosol] + 1,2-dihexadec-9-enoyl-sn-glycerol 3-phosphate [periplasm]
   Genes: WP_073974618.1 or WP_073974892.1

55. Phosphatidate transport via ABC system (n-C18:0, periplasm)
   ATP [cytosol] + H2O [cytosol] + 1,2-dioctadecanoyl-sn-glycerol 3-phosphate [cytosol] => ADP [cytosol] + H+ [cytosol] + Phosphate [cytosol] + 1,2-dioctadecanoyl-sn-glycerol 3-phosphate [periplasm]
   Genes: WP_073974618.1 or WP_073974892.1

56. Phosphatidate transport via ABC system (n-C18:1, periplasm)
   ATP [cytosol] + H2O [cytosol] + 1,2-dioctadec-11-enoyl-sn-glycerol 3-phosphate [cytosol] => ADP [cytosol] + H+ [cytosol] + Phosphate [cytosol] + 1,2-dioctadec-11-enoyl-sn-glycerol 3-phosphate [periplasm]
   Genes: WP_073974618.1 or WP_073974892.1

57. Phosphatidylethanolamine transport via ABC system (n-C12:0, periplasm)
   ATP [cytosol] + H2O [cytosol] + Phosphatidylethanolamine (didodecanoyl, n-C12:0) [cytosol] => ADP [cytosol] + H+ [cytosol] + Phosphate [cytosol] + Phosphatidylethanolamine (didodecanoyl, n-C12:0) [periplasm]
   Genes: WP_073974618.1 or WP_073974892.1

58. Phosphatidylethanolamine transport via ABC system (n-C14:0, periplasm)
   ATP [cytosol] + H2O [cytosol] + Phosphatidylethanolamine (ditetradecanoyl, n-C14:0) [cytosol] => ADP [cytosol] + H+ [cytosol] + Phosphate [cytosol] + Phosphatidylethanolamine (ditetradecanoyl, n-C14:0) [periplasm]
   Genes: WP_073974618.1 or WP_073974892.1

59. Phosphatidylethanolamine transport via ABC system (n-C14:1, periplasm)
   ATP [cytosol] + H2O [cytosol] + Phosphatidylethanolamine (ditetradec-7-enoyl, n-C14:1) [cytosol] => ADP [cytosol] + H+ [cytosol] + Phosphate [cytosol] + Phosphatidylethanolamine (ditetradec-7-enoyl, n-C14:1) [periplasm]
   Genes: WP_073974618.1 or WP_073974892.1

60. Phosphatidylethanolamine transport via ABC system (n-C16:0, periplasm)
   ATP [cytosol] + H2O [cytosol] + Phosphatidylethanolamine (dihexadecanoyl, n-C16:0) [cytosol] => ADP [cytosol] + H+ [cytosol] + Phosphate [cytosol] + Phosphatidylethanolamine (dihexadecanoyl, n-C16:0) [periplasm]
   Genes: WP_073974618.1 or WP_073974892.1

61. Phosphatidylethanolamine transport via ABC system (n-C16:1, periplasm)
   ATP [cytosol] + H2O [cytosol] + Phosphatidylethanolamine (dihexadec-9enoyl, n-C16:1) [cytosol] => ADP [cytosol] + H+ [cytosol] + Phosphate [cytosol] + Phosphatidylethanolamine (dihexadec-9enoyl, n-C16:1) [periplasm]
   Genes: WP_073974618.1 or WP_073974892.1

62. Phosphatidylethanolamine transport via ABC system (n-C18:0, periplasm)
   ATP [cytosol] + H2O [cytosol] + Phosphatidylethanolamine (dioctadecanoyl, n-C18:0) [cytosol] => ADP [cytosol] + H+ [cytosol] + Phosphate [cytosol] + Phosphatidylethanolamine (dioctadecanoyl, n-C18:0) [periplasm]
   Genes: WP_073974618.1 or WP_073974892.1

63. Phosphatidylethanolamine transport via ABC system (n-C18:1, periplasm)
   ATP [cytosol] + H2O [cytosol] + Phosphatidylethanolamine (dioctadec-11-enoyl, n-C18:1) [cytosol] => ADP [cytosol] + H+ [cytosol] + Phosphate [cytosol] + Phosphatidylethanolamine (dioctadec-11-enoyl, n-C18:1) [periplasm]
   Genes: WP_073974618.1 or WP_073974892.1

64. Phosphatidylglycerol transport via ABC system (n-C12:0, periplasm)
   ATP [cytosol] + H2O [cytosol] + Phosphatidylglycerol (didodecanoyl, n-C12:0) [cytosol] => ADP [cytosol] + H+ [cytosol] + Phosphate [cytosol] + Phosphatidylglycerol (didodecanoyl, n-C12:0) [periplasm]
   Genes: WP_073974618.1 or WP_073974892.1

65. Phosphatidylglycerol transport via ABC system (n-C14:0, periplasm)
   ATP [cytosol] + H2O [cytosol] + Phosphatidylglycerol (ditetradecanoyl, n-C14:0) [cytosol] => ADP [cytosol] + H+ [cytosol] + Phosphate [cytosol] + Phosphatidylglycerol (ditetradecanoyl, n-C14:0) [periplasm]
   Genes: WP_073974618.1 or WP_073974892.1

66. Phosphatidylglycerol transport via ABC system (n-C14:1, periplasm)
   ATP [cytosol] + H2O [cytosol] + Phosphatidylglycerol (ditetradec-7-enoyl, n-C14:1) [cytosol] => ADP [cytosol] + H+ [cytosol] + Phosphate [cytosol] + Phosphatidylglycerol (ditetradec-7-enoyl, n-C14:1) [periplasm]
   Genes: WP_073974618.1 or WP_073974892.1

67. Phosphatidylglycerol transport via ABC system (n-C16:0, periplasm)
   ATP [cytosol] + H2O [cytosol] + Phosphatidylglycerol (dihexadecanoyl, n-C16:0) [cytosol] => ADP [cytosol] + H+ [cytosol] + Phosphate [cytosol] + Phosphatidylglycerol (dihexadecanoyl, n-C16:0) [periplasm]
   Genes: WP_073974618.1 or WP_073974892.1

68. Phosphatidylglycerol transport via ABC system (n-C16:1, periplasm)
   ATP [cytosol] + H2O [cytosol] + Phosphatidylglycerol (dihexadec-9-enoyl, n-C16:1) [cytosol] => ADP [cytosol] + H+ [cytosol] + Phosphate [cytosol] + Phosphatidylglycerol (dihexadec-9-enoyl, n-C16:1) [periplasm]
   Genes: WP_073974618.1 or WP_073974892.1

69. Phosphatidylglycerol transport via ABC system (n-C18:0, periplasm)
   ATP [cytosol] + H2O [cytosol] + Phosphatidylglycerol (dioctadecanoyl, n-C18:0) [cytosol] => ADP [cytosol] + H+ [cytosol] + Phosphate [cytosol] + Phosphatidylglycerol (dioctadecanoyl, n-C18:0) [periplasm]
   Genes: WP_073974618.1 or WP_073974892.1

70. Phosphatidylglycerol transport via ABC system (n-C18:1, periplasm)
   ATP [cytosol] + H2O [cytosol] + Phosphatidylglycerol (dioctadec-11-enoyl, n-C18:1) [cytosol] => ADP [cytosol] + H+ [cytosol] + Phosphate [cytosol] + Phosphatidylglycerol (dioctadec-11-enoyl, n-C18:1) [periplasm]
   Genes: WP_073974618.1 or WP_073974892.1

71. Phosphatidylglycerophosphate transport via ABC system (n-C12:0, periplasm)
   ATP [cytosol] + H2O [cytosol] + Phosphatidylglycerophosphate (didodecanoyl, n-C12:0) [cytosol] => ADP [cytosol] + H+ [cytosol] + Phosphate [cytosol] + Phosphatidylglycerophosphate (didodecanoyl, n-C12:0) [periplasm]
   Genes: WP_073974618.1 or WP_073974892.1

72. Phosphatidylglycerophosphate transport via ABC system (n-C14:0, periplasm)
   ATP [cytosol] + H2O [cytosol] + Phosphatidylglycerophosphate (ditetradecanoyl, n-C14:0) [cytosol] => ADP [cytosol] + H+ [cytosol] + Phosphate [cytosol] + Phosphatidylglycerophosphate (ditetradecanoyl, n-C14:0) [periplasm]
   Genes: WP_073974618.1 or WP_073974892.1

73. Phosphatidylglycerophosphate transport via ABC system (n-C14:1, periplasm)
   ATP [cytosol] + H2O [cytosol] + Phosphatidylglycerophosphate (ditetradec-7-enoyl, n-C14:1) [cytosol] => ADP [cytosol] + H+ [cytosol] + Phosphate [cytosol] + Phosphatidylglycerophosphate (ditetradec-7-enoyl, n-C14:1) [periplasm]
   Genes: WP_073974618.1 or WP_073974892.1

74. Phosphatidylglycerophosphate transport via ABC system (n-C16:0, periplasm)
   ATP [cytosol] + H2O [cytosol] + Phosphatidylglycerophosphate (dihexadecanoyl, n-C16:0) [cytosol] => ADP [cytosol] + H+ [cytosol] + Phosphate [cytosol] + Phosphatidylglycerophosphate (dihexadecanoyl, n-C16:0) [periplasm]
   Genes: WP_073974618.1 or WP_073974892.1

75. Phosphatidylglycerophosphate transport via ABC system (n-C16:1, periplasm)
   ATP [cytosol] + H2O [cytosol] + Phosphatidylglycerophosphate (dihexadec-9-enoyl, n-C16:1) [cytosol] => ADP [cytosol] + H+ [cytosol] + Phosphate [cytosol] + Phosphatidylglycerophosphate (dihexadec-9-enoyl, n-C16:1) [periplasm]
   Genes: WP_073974618.1 or WP_073974892.1

76. Phosphatidylglycerophosphate transport via ABC system (n-C18:0, periplasm)
   ATP [cytosol] + H2O [cytosol] + Phosphatidylglycerophosphate (dioctadecanoyl, n-C18:0) [cytosol] => ADP [cytosol] + H+ [cytosol] + Phosphate [cytosol] + Phosphatidylglycerophosphate (dioctadecanoyl, n-C18:0) [periplasm]
   Genes: WP_073974618.1 or WP_073974892.1

77. Phosphatidylglycerophosphate transport via ABC system (n-C18:1, periplasm)
   ATP [cytosol] + H2O [cytosol] + Phosphatidylglycerophosphate (dioctadec-11-enoyl, n-C18:1) [cytosol] => ADP [cytosol] + H+ [cytosol] + Phosphate [cytosol] + Phosphatidylglycerophosphate (dioctadec-11-enoyl, n-C18:1) [periplasm]
   Genes: WP_073974618.1 or WP_073974892.1

78. Inorganic diphosphatase (one proton translocation) (periplasm), EC 3.6.1.1
   H2O [cytosol] + Diphosphate [cytosol] => 2 Phosphate [cytosol] + H+ [periplasm]
   Genes: WP_073975973.1

79. H+/Propionate symporter (periplasm)
   H+ [periplasm] + Propionate (n-C3:0) [periplasm] => H+ [cytosol] + Propionate (n-C3:0) [cytosol]

80. L-Prolinylglycine (Pro-Gly) transport via ABC system (periplasm)
   ATP [cytosol] + H2O [cytosol] + L-Prolinylglycine [periplasm] => ADP [cytosol] + H+ [cytosol] + Phosphate [cytosol] + L-Prolinylglycine [cytosol]

81. L-proline reversible transport via proton symport (periplasm)
   H+ [periplasm] + L-Proline [periplasm] <=> H+ [cytosol] + L-Proline [cytosol]
   Genes: WP_073975577.1

82. Na+/Proline-L symporter (periplasm)
   Sodium [periplasm] + L-Proline [periplasm] => Sodium [cytosol] + L-Proline [cytosol]
   Genes: WP_073977791.1

83. Putrescine transport via ABC system (periplasm), EC 3.6.3.31
   ATP [cytosol] + H2O [cytosol] + Putrescine [periplasm] => ADP [cytosol] + H+ [cytosol] + Phosphate [cytosol] + Putrescine [cytosol]
   Genes: WP_073974487.1

84. Shikimate transport in via proton symport (periplasm)
   H+ [periplasm] + Shikimate [periplasm] => H+ [cytosol] + Shikimate [cytosol]
   Genes: WP_073974285.1 or WP_073975577.1

85. Sulfoacetate transport via ABC system (periplasm)
   ATP [cytosol] + H2O [cytosol] + Sulfoacetate [periplasm] => ADP [cytosol] + H+ [cytosol] + Phosphate [cytosol] + Sulfoacetate [cytosol]

86. Taurine transport via ABC system (periplasm), EC 3.6.3.36
   ATP [cytosol] + H2O [cytosol] + Taurine [periplasm] => ADP [cytosol] + H+ [cytosol] + Phosphate [cytosol] + Taurine [cytosol]

87. UHBZ1t LPAREN pp RPAREN
   H+ [periplasm] + 4-Hydroxybenzoate [periplasm] <=> 4-Hydroxybenzoate [cytosol] + H+ [cytosol]

88. Zinc transport out via antiport (periplasm)
   Zinc [cytosol] + H+ [periplasm] + Potassium [periplasm] => H+ [cytosol] + Potassium [cytosol] + Zinc [periplasm]
   Genes: WP_066674112.1 and WP_067402159.1 and WP_073975713.1 and WP_073981441.1

89. Arsenate reversible transport via symport (periplasm)
   H+ [periplasm] + Arsenate [periplasm] <=> Arsenate [cytosol] + H+ [cytosol]

90. Arsenate transporter via sodium antiport (periplasm)
   Arsenate [cytosol] + Sodium [periplasm] => Sodium [cytosol] + Arsenate [periplasm]
   Genes: WP_066525601.1

91. D-carnitine outward transport (H+ antiport)
   D-Carnitine [periplasm] + H+ [periplasm] <=> D-Carnitine [cytosol] + H+ [cytosol]
   Genes: WP_073975577.1

92. L-carnitine/D-carnitine antiporter (periplasm)
   D-Carnitine [cytosol] + L-Carnitine [periplasm] => L-Carnitine [cytosol] + D-Carnitine [periplasm]

93. Iron (II) transport via ABC system (GTP) (periplasm)
   GTP [cytosol] + H2O [cytosol] + Fe2+ [periplasm] => Fe2+ [cytosol] + GDP [cytosol] + H+ [cytosol] + Phosphate [cytosol]
   Genes: WP_081095062.1

94. Iron(II) transport out via antiport (periplasm)
   Fe2+ [cytosol] + H+ [periplasm] + Potassium [periplasm] => H+ [cytosol] + Potassium [cytosol] + Fe2+ [periplasm]
   Genes: WP_066674112.1 and WP_067402159.1 and WP_073975713.1 and WP_073981441.1

95. Glutathione export via ABC system (cytoplasm to periplasm)
   ATP [cytosol] + Reduced glutathione [cytosol] + H2O [cytosol] => ADP [cytosol] + H+ [cytosol] + Phosphate [cytosol] + Reduced glutathione [periplasm]
   Genes: WP_073975805.1

96. Reduced glutathione via ABC system (periplasm)
   ATP [cytosol] + H2O [cytosol] + Reduced glutathione [periplasm] => ADP [cytosol] + Reduced glutathione [cytosol] + H+ [cytosol] + Phosphate [cytosol]

97. L-threonine efflux transport via proton antiport (periplasm)
   L-Threonine [cytosol] + H+ [periplasm] => H+ [cytosol] + L-Threonine [periplasm]
   Genes: WP_073975762.1

98. L-threonine reversible transport via proton symport (periplasm)
   H+ [periplasm] + L-Threonine [periplasm] <=> H+ [cytosol] + L-Threonine [cytosol]